Methylglyoxal degradation in Rhizobium subbaraonis

Class: Secondary metabolite metabolism. Proteins placed by automatic annotation (unreviewed entries).

Sub-pathway: (R)-lactate from methylglyoxal
Step 2 of 2: hydroxyacylglutathione hydrolase (EC 3.1.2.6). Genes: gloB (SAMN05892877_111191, A0A285UTV7)
  an S-(2-hydroxyacyl)glutathione + H2O = a 2-hydroxy carboxylate + glutathione + H(+) [RHEA:21864]
